Peptidoglycan biosynthesis in Hymenobacter nivis

Class: Cell wall biogenesis. Proteins placed by automatic annotation (unreviewed entries).

Member: D-alanine--D-alanine ligase (EC 6.3.2.4). Genes: ddl (EAH73_01120, A0A502HBJ7)
  2 D-alanine + ATP = D-alanyl-D-alanine + ADP + phosphate + H(+) [RHEA:11224]
Member: UDP-N-acetylmuramate dehydrogenase (EC 1.3.1.98). Genes: murB (DDQ68_01455, A0A2Z3GHA4), murB (EAH73_21875, A0A502GBV1)
  UDP-N-acetyl-alpha-D-muramate + NADP(+) = UDP-N-acetyl-3-O-(1-carboxyvinyl)-alpha-D-glucosamine + NADPH + H(+) [RHEA:12248]
Member: glutamate racemase (EC 5.1.1.3). Genes: murI (DDQ68_08235, A0A2Z3GG72), murI (EAH73_08985, A0A502GYY1)
  L-glutamate = D-glutamate [RHEA:12813]
Member: UDP-N-acetylmuramoyl-L-alanine--D-glutamate ligase (EC 6.3.2.9). Genes: murD (DDQ68_22160, A0A2Z3GRW6), murD (EAH73_01465, A0A502HEP2)
  UDP-N-acetyl-alpha-D-muramoyl-L-alanine + D-glutamate + ATP = UDP-N-acetyl-alpha-D-muramoyl-L-alanyl-D-glutamate + ADP + phosphate + H(+) [RHEA:16429]
Member: UDP-N-acetylglucosamine 1-carboxyvinyltransferase (EC 2.5.1.7). Genes: murA (DDQ68_02475, A0A2Z3GJ47), murA (EAH73_10475, A0A502GXW5)
  phosphoenolpyruvate + UDP-N-acetyl-alpha-D-glucosamine = UDP-N-acetyl-3-O-(1-carboxyvinyl)-alpha-D-glucosamine + phosphate [RHEA:18681]
Member: UDP-N-acetylmuramate--L-alanine ligase (EC 6.3.2.8). Genes: murC (DDQ68_22175, A0A2Z3H0T2), murC (EAH73_01450, A0A502HFM0)
  UDP-N-acetyl-alpha-D-muramate + L-alanine + ATP = UDP-N-acetyl-alpha-D-muramoyl-L-alanine + ADP + phosphate + H(+) [RHEA:23372]
Member: UDP-N-acetylmuramoyl-L-alanyl-D-glutamate--2,6-diaminopimelate ligase (EC 6.3.2.13). Genes: murE (DDQ68_22150, A0A2Z3GMW1), murE (EAH73_01475, A0A502HE42)
  UDP-N-acetyl-alpha-D-muramoyl-L-alanyl-D-glutamate + meso-2,6-diaminopimelate + ATP = UDP-N-acetyl-alpha-D-muramoyl-L-alanyl-gamma-D-glutamyl-meso-2,6-diaminopimelate + ADP + phosphate + H(+) [RHEA:23676]
Member: peptidoglycan glycosyltransferase (EC 2.4.99.28). Genes: mtgA (DDQ68_05885, A0A2Z3GN41), mtgA (EAH73_10810, A0A502GXX8)
  [GlcNAc-(1->4)-Mur2Ac(oyl-L-Ala-gamma-D-Glu-L-Lys-D-Ala-D-Ala)](n)-di-trans,octa-cis-undecaprenyl diphosphate + beta-D-GlcNAc-(1->4)-Mur2Ac(oyl-L-Ala-gamma-D-Glu-L-Lys-D-Ala-D-Ala)-di-trans,octa-cis-undecaprenyl diphosphate = [GlcNAc-(1->4)-Mur2Ac(oyl-L-Ala-gamma-D-Glu-L-Lys-D-Ala-D-Ala)](n+1)-di-trans,octa-cis-undecaprenyl diphosphate + di-trans,octa-cis-undecaprenyl diphosphate + H(+) [RHEA:23708]
Member: UDP-N-acetylmuramoyl-tripeptide--D-alanyl-D-alanine ligase (EC 6.3.2.10). Genes: murF (DDQ68_17675, A0A2Z3GSJ5), murF (EAH73_12875, A0A502GXC4)
  D-alanyl-D-alanine + UDP-N-acetyl-alpha-D-muramoyl-L-alanyl-gamma-D-glutamyl-meso-2,6-diaminopimelate + ATP = UDP-N-acetyl-alpha-D-muramoyl-L-alanyl-gamma-D-glutamyl-meso-2,6-diaminopimeloyl-D-alanyl-D-alanine + ADP + phosphate + H(+) [RHEA:28374]
Member: phospho-N-acetylmuramoyl-pentapeptide-transferase (EC 2.7.8.13). Genes: mraY (DDQ68_22155, A0A2Z3H2J2), mraY (EAH73_01470, A0A502HD36)
  UDP-N-acetyl-alpha-D-muramoyl-L-alanyl-gamma-D-glutamyl-meso-2,6-diaminopimeloyl-D-alanyl-D-alanine + di-trans,octa-cis-undecaprenyl phosphate = di-trans,octa-cis-undecaprenyl diphospho-N-acetyl-alpha-D-muramoyl-L-alanyl-D-glutamyl-meso-2,6-diaminopimeloyl-D-alanyl-D-alanine + UMP [RHEA:28386]
Member: undecaprenyldiphospho-muramoylpentapeptide beta-N-acetylglucosaminyltransferase (EC 2.4.1.227). Genes: murG (DDQ68_22170, A0A2Z3GN75), murG (EAH73_01455, A0A502HBQ6)
  di-trans,octa-cis-undecaprenyl diphospho-N-acetyl-alpha-D-muramoyl-L-alanyl-D-glutamyl-meso-2,6-diaminopimeloyl-D-alanyl-D-alanine + UDP-N-acetyl-alpha-D-glucosamine = di-trans,octa-cis-undecaprenyl diphospho-[N-acetyl-alpha-D-glucosaminyl-(1->4)]-N-acetyl-alpha-D-muramoyl-L-alanyl-D-glutamyl-meso-2,6-diaminopimeloyl-D-alanyl-D-alanine + UDP + H(+) [RHEA:31227]
Other members. Genes: DDQ68_03055 (A0A2Z3GED1), DDQ68_07050 (A0A2Z3GNM1), EAH73_22640 (A0A502G8B0), EAH73_19880 (A0A502GJL8)
